Pathway: Notch signaling pathway - Bactrocera dorsalis (oriental fruit fly)
KEGG pathway bdr04330
Organism: Bactrocera dorsalis (oriental fruit fly) (Eukaryotes > Animals > Insects > Diptera)
Genes are placed on KEGG's reference pathway by orthology. The organism may not use every step.
Class: Environmental Information Processing > Signal transduction

[Interactions and regulation (reference wiring, genes placed by orthology)]
  105221842 [FNG] activates and inhibits N.
  N activates dx.
  N is linked to Su(H) via Notch intracellular domain.
  Su(H) binds Bx42.
  Su(H) induces expression of Hey.
  Delta activates N.
  Ser activates and inhibits N.
  Tace activates N.
  numb inhibits N.
  The complex of aph-1 + Psn + pen-2 + Nct activates N.
  nej/Gcn5 activates Su(H).
  dsh inhibits N.
  The complex of HDAC1 + CtBP + H inhibits Su(H).
  The complex of HDAC1 + gro + H inhibits Su(H).
  The complex of HDAC1 + 105225940 [CIR] inhibits Su(H).

[Genes]
  Delta (105228559): neurogenic locus protein delta [K06051]
  Ser (105225830): protein serrate [K06052]
  105221842: fringe glycosyltransferase isoform X1 [K05948; EC 2.4.1.222]
  N (105233530): neurogenic locus Notch protein [K02599]
  Su(H) (105223489): suppressor of hairless protein [K06053]
  Hey (105225425): hairy/enhancer-of-split related with YRPW motif protein [K09091]
  dsh (105233327): segment polarity protein dishevelled [K02353]
  numb (105228497): protein numb isoform X1 [K06057]
  dx (105234061): protein deltex [K06058; EC 2.3.2.27]
  Tace (105225774): ADAM 17-like protease isoform X1 [K06059; EC 3.4.24.86]
  Psn (105224732): presenilin homolog isoform X1 [K04505; EC 3.4.23.-]
  pen-2 (105221970): gamma-secretase subunit pen-2 [K06170]
  Nct (105225765): nicastrin isoform X1 [K06171]
  aph-1 (105228729): gamma-secretase subunit Aph-1 [K06172]
  nej (105233310): histone acetyltransferase p300 isoform X1 [K04498; EC 2.3.1.48]
  Gcn5 (105225292): histone acetyltransferase KAT2A [K06062; EC 2.3.1.48]
  Bx42 (105225217): puff-specific protein Bx42 [K06063]
  H (105233250): protein hairless [K06064]
  CtBP (105231906): C-terminal-binding protein isoform X1 [K04496; EC 1.1.1.428]
  gro (105227097): protein groucho isoform X1 [K04497]
  105225940: corepressor interacting with RBPJ 1 [K06066]
  HDAC1 (105227119): histone deacetylase HDAC1 [K06067; EC 3.5.1.98]
